CDP-diacylglycerol biosynthesis in Antrihabitans cavernicola

Class: Phospholipid metabolism. Proteins placed by automatic annotation (unreviewed entries).

Sub-pathway: CDP-diacylglycerol from sn-glycerol 3-phosphate
Step 3 of 3: phosphatidate cytidylyltransferase (EC 2.7.7.41). Genes: FOY51_07310 (A0A5A7SET9)
  a 1,2-diacyl-sn-glycero-3-phosphate + CTP + H(+) = a CDP-1,2-diacyl-sn-glycerol + diphosphate [RHEA:16229]
